Organism: Sus scrofa
Source: Rat Genome Database Pathway Ontology annotations
Evidence codes: ISO sequence orthology

Genes annotated directly: ISO from SMPDB (21):
ME1 LDHD PCK1 PC ACSS2 GRHPR AKR1B1 PKLR ACACA ALDH2 MDH1 PDHB DLAT HAGH ME2 GLO1 DLD ACYP1 ACAT1 PDHA1 ACOT12

Pathway: pyruvate dehydrogenase E1 deficiency pathway
Identifier: PW:0001753
Parent terms: is a pyruvate decarboxylase deficiency pathway
